Organism: Lactuca sativa
Source: MapMan bin assignment (PLAZA 5.0)

Genes assigned to this bin (3):
- Lsat_1_v5_gn_6_52060
- Lsat_1_v5_gn_6_9881
- Lsat_1_v5_gn_7_53840

MapMan bin: Protein biosynthesis > aminoacyl-tRNA synthetase activities > lysine-tRNA ligase
Identifier: 17.2.13
Parent bin: Protein biosynthesis > aminoacyl-tRNA synthetase activities
